Pathway: RNA polymerase - Bathycoccus prasinos
KEGG pathway bpg03020
Organism: Bathycoccus prasinos (Eukaryotes > Plants > Green algae > Mamiellophyceae)
Genes are placed on KEGG's reference pathway by orthology. The organism may not use every step.
Class: Genetic Information Processing > Transcription

[Genes]
  rpoB (BathyCg00282): DNA-directed RNA polymerase subunit beta [K03043; EC 2.7.7.6]
  rpoC1 (BathyCg00010): DNA-directed RNA polymerase subunit beta [K03046; EC 2.7.7.6]
  rpoC2 (BathyCg00281): DNA-directed RNA polymerase subunit beta [K03046; EC 2.7.7.6]
  BathyCg00301: DNA-directed RNA polymerase subunit alpha [K03040; EC 2.7.7.6]
  Bathy11g01290: RNA polymerase II largest subunit [K03006; EC 2.7.7.6]
  Bathy14g02800: DNA-directed RNA polymerase II subunit RPB3 [K03011]
  Bathy02g03510: hypothetical protein [K03008]
  Bathy10g04100: hypothetical protein [K03012]
  Bathy11g01880: hypothetical protein [K03015]
  Bathy14g02490: hypothetical protein [K03017]
  Bathy15g02180: DNA-directed RNA polymerase III subunit RPC2 [K03021; EC 2.7.7.6]
  Bathy03g01930: DNA-directed RNA polymerase III largest subunit [K03018; EC 2.7.7.6]
  Bathy06g02710: hypothetical protein [K03020]
  Bathy04g03230: DNA-directed RNA polymerases I and III subunit RPAC1 [K03027]
  Bathy14g02830: DNA-directed RNA polymerase III subunit RPC3 [K03023]
  Bathy09g00750: DNA-directed RNA polymerase III subunit RPC6 [K03025]
  Bathy05g00260: hypothetical protein [K03022]
  Bathy09g04230: DNA-directed RNA polymerase III subunit RPC10 [K03019]
  Bathy12g03500: hypothetical protein [K02999; EC 2.7.7.6]
  Bathy12g00740: hypothetical protein [K03004]
  Bathy08g04520: DNA-directed RNA polymerases I, II, and III subunit RPABC1 [K03013]
  Bathy03g01240: DNA-directed RNA polymerases I [K03014]
  Bathy11g01180: hypothetical protein [K03016]
  Bathy14g02500: hypothetical protein [K03009]
  Bathy18g01200: hypothetical protein [K03007]
